Cyberlindnera_fabianii (ruokokoski/metabolic-NN): Glycine, serine and threonine metabolism
Organism: Petasospora fabianii
27 reactions and 32 genes.
The model file names no subsystems; reactions are grouped by the subsystem or pathway that their identifiers have in BiGG, VMH, KEGG or MetaCyc, so a group may be only a fragment of its pathway.

reaction | equation | compartment | EC | gene rule | PMID
aminoacetone:oxygen oxidoreductase(deaminating) (1.4.3.4) | ammonioacetone + H2O + dioxygen + H+ → hydrogen peroxide + methylglyoxal + ammonium | peroxisome | 1.4.3.4 | - | -
5.10-Methylenetetrahydrofolate:glycine hydroxymethyltransferase (2.1.2.1) | L-serine zwitterion + (6S)-5,6,7,8-tetrahydrofolate ⇌ glycine zwitterion + H2O + (6R)-5,10-methylenetetrahydrofolate(2-) | mitochondrion | 2.1.2.1 | - | -
glycine:lipoylprotein oxidoreductase (decarboxylating and acceptor-aminomethylating) (1.4.4.2) | glycine zwitterion + (R)-lipoamide → S-aminomethyldihydrolipoamide + CO2 | mitochondrion | 1.4.4.2 | - | -
S-aminomethyldihydrolipoylprotein:(6S)-tetrahydrofolate aminomethyltransferase (ammonia-forming) (2.1.2.10) | S-aminomethyldihydrolipoamide + (6S)-5,6,7,8-tetrahydrofolate + H+ → (R)-dihydrolipoamide + (6R)-5,10-methylenetetrahydrofolate(2-) + ammonium | mitochondrion | 2.1.2.10 | - | -
succinyl-CoA:glycine C-succinyltransferase (decarboxylating) (2.3.1.37) | glycine zwitterion + succinyl-CoA → 5-amino-4-oxopentanoate + CO2 + coenzyme A(4-) | mitochondrion | 2.3.1.37 | - | -
ATP:L-aspartate 4-phosphotransferase (2.7.2.4) | L-aspartate + ATP(4-) → 4-phosphonato-L-aspartic acid(2-) + ADP(3-) | cytosol | 2.7.2.4 | A0A1V2L4K8 or A0A061B9L9 | -
L-Aspartate-4-semialdehyde:NADP+ oxidoreductase (phosphorylating) (1.2.1.11) | 4-phosphonato-L-aspartic acid(2-) + H+ + NADPH(4-) → L-aspartic acid 4-semialdehyde betaine + NADP(3-) + phosphate | cytosol | 1.2.1.11 | A0A061AP19 | -
L-homoserine:NADP+ oxidoreductase (1.1.1.3) | L-aspartic acid 4-semialdehyde betaine + H+ + NADPH(4-) → L-homoserine zwitterion + NADP(3-) | cytosol | 1.1.1.3 | A0A061BCQ6 or A0A1V2L4E8 | -
ATP:L-homoserine O-phosphotransferase (2.7.1.39) | ATP(4-) + L-homoserine zwitterion → ADP(3-) + H+ + O-phosphonato-L-homoserine(2-) | cytosol | 2.7.1.39 | A0A1V2L1B3 or A0A061B9G4 | -
O-phospho-L-homoserine phosphate-lyase (adding water L-threonine-forming) (4.2.3.1) | H2O + O-phosphonato-L-homoserine(2-) → phosphate + L-threonine zwitterion | cytosol | 4.2.3.1 | A0A061B723 | -
L-threonine ammonia-lyase (4.3.1.17|4.3.1.19) | L-threonine zwitterion → 2-oxobutanoate + ammonium | cytosol | 4.3.1.17, 4.3.1.19 | A0A1V2LDD1 or A0A061AIZ5 or A0A1V2LEB3 or A0A061AIE8 or A0A061AMU2 or A0A1V2LD69 | -
choline dehydrogenase (1.1.1.1) | choline + NADP(3-) → betaine aldehyde + H+ + NADPH(4-) | cytosol | 1.1.1.1 | A0A061AXE6 or A0A061B3H5 or A0A061AYA9 or A0A061ANM6 | -
L-Homoserine:NAD+ oxidoreductase (1.1.1.3) | L-aspartic acid 4-semialdehyde betaine + H+ + NADH(2-) → L-homoserine zwitterion + NAD(1-) | cytosol | 1.1.1.3 | A0A061BCQ6 or A0A1V2L4E8 | -
choline dehydrogenase (1.1.1.1) | choline + NAD(1-) → betaine aldehyde + H+ + NADH(2-) | cytosol | 1.1.1.1 | A0A061AXE6 or A0A061B3H5 or A0A061AYA9 or A0A061ANM6 | -
3-Phospho-D-glycerate:NAD+ 2-oxidoreductase (1.1.1.95) | 3-phosphonato-D-glycerate(3-) + NAD(1-) → 3-phosphonatooxypyruvate(3-) + H+ + NADH(2-) | cytosol | 1.1.1.95 | - | -
3-Phosphoserine:2-oxoglutarate aminotransferase (2.6.1.52) | 3-phosphonatooxypyruvate(3-) + L-glutamate → 2-oxoglutarate + O-phosphonato-L-serine | cytosol | 2.6.1.52 | A0A061ASW0 | -
O-phospho-L-serine phosphohydrolase (3.1.3.3) | H2O + O-phosphonato-L-serine → phosphate + L-serine zwitterion | cytosol | 3.1.3.3 | A0A061BI41 or A0A061BCH6 or A0A061B247 or A0A061B0M8 or A0A1V2L9H7 or A0A061AQV7 | -
5.10-Methylenetetrahydrofolate:glycine hydroxymethyltransferase (2.1.2.1) | L-serine zwitterion + (6S)-5,6,7,8-tetrahydrofolate ⇌ glycine zwitterion + H2O + (6R)-5,10-methylenetetrahydrofolate(2-) | cytosol | 2.1.2.1 | A0A061B3Z4 or A0A061AV65 or A0A1V2L413 | -
allothreonine aldolase (4.1.2.5|4.1.2.49) | L-allothreonine ⇌ acetaldehyde + glycine zwitterion | cytosol | 4.1.2.49, 4.1.2.48 | - | -
CDP-diacylglycerol:L-serine 3-phosphatidyltransferase (2.7.8.8) | CDP-diacylglycerol(2-) + L-serine zwitterion → CMP(2-) + H+ + 3-sn-phosphatidyl-L-serine(1-) | cytosol | 2.7.8.8 | - | -
L-serine hydro-lyase [adding 1-C-(indol-3-yl)glycerol 3-phosphate L-tryptophan and glyceraldehyde-3-phosphate-forming] (4.2.1.20) | (1S,2R)-1-C-(indol-3-yl)glycerol 3-phosphate(2-) + L-serine zwitterion → D-glyceraldehyde 3-phosphate(2-) + H2O + L-tryptophan zwitterion | cytosol | 4.2.1.20 | A0A061AK14 | -
L-serine hydro-lyase (adding homocysteine L-cystathionine-forming) (4.2.1.22) | L-homocysteine zwitterion + L-serine zwitterion → L-cystathionine dizwitterion + H2O | cytosol | 4.2.1.22 | A0A061AGV3 or A0A1V2LDW1 | -
L-cystathionine cysteine-lyase (deaminating 2-oxobutanoate-forming) (4.4.1.1) | L-cystathionine dizwitterion + H2O → 2-oxobutanoate + L-cysteine zwitterion + ammonium | cytosol | 4.4.1.1 | A0A1V2L260 | -
L-serine ammonia-lyase (4.3.1.17|4.3.1.19) | L-serine zwitterion → ammonium + pyruvate | cytosol | 4.3.1.17, 4.3.1.19 | A0A1V2LDD1 or A0A061AIZ5 or A0A1V2LEB3 or A0A061AIE8 or A0A061AMU2 or A0A1V2LD69 | -
L-serine ammonia-lyase (4.3.1.17|4.3.1.19) | L-serine zwitterion → ammonium + pyruvate | mitochondrion | 4.3.1.17, 4.3.1.19 | - | -
L-threonine ammonia-lyase (4.3.1.17|4.3.1.19) | L-threonine zwitterion → 2-oxobutanoate + ammonium | mitochondrion | 4.3.1.17, 4.3.1.19 | - | -
CDP-diacylglycerol:L-serine 3-phosphatidyltransferase (2.7.8.8) | CDP-diacylglycerol(2-) + L-serine zwitterion → CMP(2-) + H+ + 3-sn-phosphatidyl-L-serine(1-) | mitochondrion | 2.7.8.8 | - | -

Genes: A0A061AXE6, A0A061B3H5, A0A061AYA9, A0A061ANM6, A0A061BCQ6, A0A1V2L4E8, A0A061AP19, A0A061B3Z4, A0A061AV65, A0A1V2L413, A0A061ASW0, A0A1V2L1B3, A0A061B9G4, A0A1V2L4K8, A0A061B9L9, A0A061BI41, A0A061BCH6, A0A061B247, A0A061B0M8, A0A1V2L9H7, A0A061AQV7, A0A061AK14, A0A061AGV3, A0A1V2LDW1, A0A061B723, A0A1V2LDD1, A0A061AIZ5, A0A1V2LEB3, A0A061AIE8, A0A061AMU2, A0A1V2LD69, A0A1V2L260